# D-Amino acid metabolism - Pontibacter sp. SGAir0037
KEGG pathway pont00470
Organism: Pontibacter sp. SGAir0037 (Prokaryotes > Bacteria > Bacteroidota > Pontibacter)
Projected from a reference pathway through KEGG orthologs, so not all of it need apply to this organism.
Only part of this genome's gene assignments is listed here.
Class: Metabolism > Metabolism of other amino acids

## Reactions
  L-Alanine <=> D-Alanine (R00401, EC 5.1.1.1). Catalysed by Alr-MurF fusion protein: C1N53_19240.
  D-Glutamate => UDP-N-acetylmuramoyl-L-alanyl-D-glutamate. ATP + UDP-N-acetylmuramoyl-L-alanine + D-Glutamate <=> ADP + Orthophosphate + UDP-N-acetylmuramoyl-L-alanyl-D-glutamate (R02783, EC 6.3.2.9). Catalysed by UDP-N-acetylmuramoylalanine--D-glutamate ligase: murD (C1N53_11490).
  L-Glutamate <=> D-Glutamate (R00260, EC 5.1.1.3). Catalysed by glutamate racemase: murI (C1N53_12265).
  meso-2,6-Diaminoheptanedioate => L-Lysine. meso-2,6-Diaminoheptanedioate <=> L-Lysine + CO2 (R00451, EC 4.1.1.20). Catalysed by diaminopimelate decarboxylase: lysA (C1N53_02985).
